# Clade-specific metabolism > Brassicaceae > glucosinolate biosynthesis > gamma-glutamyl peptidase

Organism: Glycine max
Source: MapMan bin assignment (MapMan store resource 533)

Genes assigned to this bin (4):
LOC100794668, LOC100777176, LOC100813163, LOC100808286

Identifier: 30.1.1.7
Parent bin: Clade-specific metabolism > Brassicaceae > glucosinolate biosynthesis
